LOC107423566 targets
Ziziphus jujuba, PlantRegMap

Product: transcription factor MYB17
Method: promoter scan with the factor's binding motif, no further support

Genes with the motif in their promoter (972):
LOC107411369, LOC107417430, LOC107405302, LOC107432303, LOC107410866, LOC107403588, LOC107423705, LOC107423887, LOC107410682, LOC107410221, LOC107434906, LOC107408244, LOC107405605, LOC107405628, LOC107426848, LOC107412113, LOC107423506, LOC107420130, LOC107423841, LOC107419096, LOC107426653, LOC107430312, LOC107430399, LOC107424675, LOC107407456,
LOC107422182, LOC107427812, LOC107404498, LOC107411796, LOC107417486, LOC107432479, LOC107418947, LOC107431691, LOC107405586, LOC107427249, LOC107429292, LOC107405871, LOC107406432, LOC107419978, LOC107432080, LOC107415337, LOC107414704, LOC107416510, LOC107421526, LOC107432142, LOC107423504, LOC107408880, LOC107420176, LOC107409157, LOC107428157,
LOC107433782, LOC107409114, LOC107422215, LOC107416969, LOC107435259, LOC107423187, LOC107424089, LOC107410250, LOC107415382, LOC107422705, LOC107425439, LOC107408020, LOC107433441, LOC107415700, LOC107416842, LOC107421716, LOC107414541, LOC107435107, LOC107417892, LOC107435930, LOC107407693, LOC107417516, LOC107429152, LOC107416048, LOC107429170,
LOC107419699, LOC107427655, LOC107425343, LOC107414399, LOC107416248, LOC107418376, LOC107405559, LOC107430869, LOC107413718, LOC107414534, LOC107406746, LOC107428831, LOC107433936, LOC107411738, LOC107426712, LOC107408055, LOC107413914, LOC107410373, LOC107427891, LOC107435722, LOC107435580, LOC107433698, LOC107407430, LOC107418664, TRNAP-AGG,
LOC107422200, LOC107435918, LOC107413210, LOC107422872, LOC107424250, LOC107404581, LOC107411735, LOC107412892, LOC107418375, LOC107422281, LOC107410634, LOC107419365, LOC107403983, LOC107412924, LOC107426520, LOC107429997, LOC107408348, LOC107407420, LOC107412506, LOC107421956, LOC107404733, LOC107430834, LOC107420311, LOC107412288, LOC107434173,
LOC107411147, LOC107412731, LOC107429810, LOC107417976, LOC107404840, LOC107419795, LOC107415510, LOC107427041, LOC107405359, LOC107404879, LOC107422267, LOC107425560, LOC107425023, LOC107415477, LOC107409263, LOC107412264, LOC107419595, LOC107410683, LOC107419364, LOC107431833, LOC107404382, LOC107412006, LOC107415583, LOC107411586, LOC107405671,
LOC107428126, LOC107403306, LOC107411537, LOC107420131, LOC107422021, LOC107426334, LOC107416300, LOC107417603, LOC107433256, LOC107405604, LOC107429026, LOC107427219, LOC107431575, LOC107413441, LOC107417272, LOC107420806, LOC107425986, LOC107415535, LOC107407259, LOC107408820, LOC107405400, LOC107429407, LOC107433168, LOC107428877, LOC107429440,
LOC107418049, LOC107420563, LOC107431816, LOC107408899, LOC107412160, LOC107415881, LOC107418573, LOC107407837, LOC107417575, LOC107415869, LOC107418342, LOC107430263, LOC107426669, LOC107406006, LOC107409116, LOC107414697, LOC107408220, LOC107403871, LOC107407503, LOC107418390, LOC107410374, LOC107408922, LOC107407743, LOC107412320, LOC107418211,
LOC107404992, LOC107424801, LOC107419059, LOC107420011, TRNAA-CGC, LOC107423467, LOC107403943, LOC107418094, LOC107420840, LOC107411726, LOC107426228, LOC107419601, LOC107425293, LOC107406026, LOC107417956, LOC107415123, LOC107427005, LOC107414632, LOC107420589, LOC107428123, LOC107431586, LOC107434884, LOC107432057, LOC107406032, LOC107428827,
LOC107419263, LOC107430607, LOC107411729, LOC107423516, LOC107407414, LOC107427959, LOC107405349, LOC107411940, LOC107433064, LOC107409771, LOC107412882, LOC107406316, LOC107430371, LOC107420582, LOC107407172, LOC107412857, LOC107419019, LOC107409799, LOC107419793, LOC107419945, LOC107420597, LOC107412334, LOC107422704, LOC107408802, LOC107408970,
LOC107422792, LOC107424910, LOC107412855, LOC107424602, LOC107407841, LOC107432215, LOC107406889, LOC107414073, LOC107404005, LOC107435962, LOC107420114, LOC107410858, LOC107414378, LOC107423104, LOC107407937, LOC107417003, LOC107430225, LOC107416573, LOC107416153, LOC107407161, LOC107434912, TRNAQ-CUG, LOC107425444, LOC107420039, LOC107422072,
LOC107411583, LOC107434983, LOC107419004, LOC107408910, LOC107417507, LOC107425798, LOC107433205, LOC107407396, LOC107414551, LOC107410625, LOC107421625, LOC107428534, LOC107426813, LOC107431535, LOC107424931, LOC107422250, LOC107435357, LOC107428881, LOC107412763, LOC107421337, LOC107426506, LOC107421343, LOC107405716, LOC107423363, LOC107434218,
LOC107420037, LOC107422637, LOC107409681, LOC107414606, LOC107434760, LOC107421608, LOC107403538, LOC107425286, LOC107426112, LOC107425181, LOC107404027, LOC107426217, LOC107426102, LOC107416972, LOC107434481, LOC107427690, LOC107413373, LOC107406459, LOC107425270, LOC107421095, LOC107415064, LOC107414373, LOC107433190, LOC107428521, LOC107418694,
LOC107412184, LOC107425807, LOC107434110, LOC107421636, LOC107431943, LOC107434877, LOC107416724, LOC107429167, LOC107406138, LOC107404364, LOC107416194, LOC107413047, LOC107419596, LOC107424598, LOC107405141, LOC107412458, LOC107412782, LOC107423933, LOC107419507, LOC107429285, LOC107416082, LOC107419666, LOC107423565, LOC107407178, LOC107411512,
LOC107413369, LOC107412522, LOC107423980, LOC107435779, LOC107409028, LOC107407045, LOC107407490, LOC107429563, LOC107425466, LOC107432407, LOC107431392, LOC107407029, LOC107422816, LOC107407006, LOC107421832, LOC107424789, LOC107430997, LOC107411793, LOC107410975, LOC107428429, LOC107430906, LOC107420249, LOC107417464, LOC107424942, LOC107417741,
LOC107422753, LOC107419251, LOC107405577, LOC107419088, LOC107431774, LOC107407184, LOC107416049, LOC107405763, LOC107406290, LOC107414888, LOC107408211, LOC107423620, LOC107426361, LOC107405725, LOC107411588, LOC107424873, LOC107407167, LOC107426204, LOC107426962, LOC107407316, LOC107428432, LOC107412039, LOC107406715, LOC107404963, LOC107407148,
LOC107433365, LOC107404496, LOC107419970, LOC107426776, LOC107417828, LOC107435112, LOC107425637, LOC107431793, LOC107424473, LOC107406537, LOC107403314, LOC107411659, LOC107431828, LOC107435379, LOC107412499, LOC107421648, LOC107415879, LOC107424252, LOC107418067, LOC107411569, LOC107414152, LOC107418448, LOC107430239, LOC107404509, LOC107425973,
LOC107431599, LOC107417092, LOC107421661, LOC107433352, LOC107422313, LOC107405553, LOC107417465, LOC107413280, LOC107417578, LOC107413346, LOC107420044, LOC107423520, LOC107424314, LOC107428551, LOC107433642, LOC107415909, LOC107414337, LOC107419850, LOC107408315, LOC107419566, LOC107410847, LOC107419953, LOC107414167, LOC107404208, LOC107410562,
LOC107423893, LOC107416278, LOC107427053, LOC107415542, LOC107426080, LOC107425737, LOC107417766, LOC107415538, LOC107408026, LOC107410613, LOC107404705, LOC107423981, LOC107433313, LOC107412098, LOC107403243, LOC107419826, LOC107423650, LOC107410028, LOC107413951, LOC107428225, LOC107421225, LOC107427004, LOC107434561, LOC107434918, LOC107413266,
LOC107411406, LOC107434314, LOC107419828, LOC107411204, LOC107431832, LOC107434783, LOC107410403, LOC107432061, LOC107414943, LOC107416836, LOC107417403, LOC107403323, LOC107420431, LOC107403739, LOC107425265, LOC107428716, LOC107420227, LOC107422050, LOC107423276, LOC107430302, LOC107434792, LOC107414599, LOC107426803, LOC107423356, LOC107427078,
LOC107418394, LOC107409249, LOC107404559, LOC107415901, LOC107404199, LOC107420266, LOC107431636, LOC107432185, LOC107403370, LOC107412439, LOC107430351, LOC107421668, LOC107421381, LOC107415969, LOC107421308, LOC107423714, LOC107431692, LOC107405049, LOC107418346, LOC107435358, LOC107407425, LOC107409896, LOC107406857, LOC107435377, LOC107429076,
LOC107413846, LOC107433589, LOC107422113, LOC107415055, LOC107414798, LOC107412609, LOC107434442, LOC107406321, LOC107416294, LOC107425741, LOC107404104, LOC107417663, LOC107407488, LOC107422171, LOC107415578, LOC107406424, LOC107426935, LOC107431986, LOC107423679, LOC107412369, LOC107408580, LOC107416745, LOC107416973, LOC107412196, LOC107407831,
LOC107428719, LOC107403840, LOC107410180, LOC107430517, LOC107424648, LOC107415011, LOC107410872, LOC107412246, LOC107404114, LOC107411555, LOC107428326, LOC107405147, LOC107408001, LOC107422271, LOC107413643, LOC107415665, LOC107403940, LOC107426035, LOC107422893, LOC107428610, LOC107414887, LOC107415217, LOC107414413, LOC107418548, LOC107410311,
LOC107415659, LOC107403285, LOC107426478, LOC107413410, LOC107427934, LOC107420172, LOC107428147, LOC107424342, LOC107407376, LOC107435068, LOC107416122, LOC107406287, LOC107419066, LOC107429413, LOC107430860, TRNAS-GCU, LOC107420549, LOC107422397, TRNAK-UUU, LOC107409253, LOC107403921, LOC107424928, LOC107431530, LOC107407817, LOC107417237,
LOC107413289, LOC107420685, LOC107415586, LOC107422190, LOC107433148, LOC107405681, LOC107425312, LOC107412514, LOC107408087, LOC107413043, LOC107405477, LOC107426055, LOC107404800, LOC107430311, LOC107428782, LOC107418835, LOC107413279, LOC107413338, LOC107407853, LOC107417567, LOC107426459, LOC107416086, LOC107416308, LOC107408840, LOC107429712,
LOC107418557, LOC107417767, LOC107413997, LOC107433888, LOC107426633, LOC107421129, LOC107428582, LOC107414927, LOC107428161, LOC107404851, LOC107404921, LOC107412088, LOC107405536, LOC107422396, LOC107412330, LOC107404645, LOC107410072, LOC107409174, LOC107417835, LOC107434424, LOC107431072, LOC107419333, LOC107412601, LOC107418146, LOC107425585,
LOC107411020, LOC107427013, LOC107433318, LOC107415898, LOC107422116, LOC107425675, LOC107419261, LOC107418344, LOC107405371, LOC107411013, LOC107432850, LOC107416688, LOC107406404, LOC107424803, LOC107416851, LOC107417571, LOC107432312, LOC107433311, LOC107430153, LOC107434838, LOC107428636, LOC107409225, LOC107411393, LOC107435459, LOC107411420,
LOC107411351, LOC107420435, LOC107403625, LOC107409343, LOC107409561, LOC107410907, LOC107409105, LOC107406049, LOC107421951, LOC107407221, LOC107417826, LOC107407442, LOC107419741, LOC107413481, LOC107414510, LOC107407885, LOC107428706, LOC107426690, LOC107410713, LOC107410228, LOC107404062, LOC107412771, LOC107419557, LOC107425645, LOC107419229,
LOC107410368, LOC107423798, LOC107419641, LOC107410616, LOC107416005, LOC107433805, TRNAG-GCC, LOC107429750, LOC107409020, LOC107435309, LOC107428861, LOC107421811, LOC107418332, LOC107435574, LOC107433810, LOC107423978, LOC107433193, TRNAL-AAG, LOC107423906, LOC107435833, LOC107404437, LOC107407754, LOC107435646, LOC107420009, LOC107419369,
LOC107420478, LOC107412843, LOC107427415, LOC107434396, LOC107409488, LOC107424150, LOC107412146, LOC107405641, LOC107410451, LOC107428678, LOC107414550, LOC107430382, LOC107432692, LOC107428524, LOC107410421, LOC107424553, LOC107416426, LOC107414982, LOC107417705, LOC107418939, LOC107424467, LOC107404946, LOC107425194, LOC107423989, LOC107414053,
LOC107407555, LOC107407143, TRNAV-AAC, LOC107409148, LOC107407623, LOC107417811, LOC107420097, LOC107435655, LOC107434245, LOC107418854, LOC107419110, LOC107414507, LOC107407834, LOC107421609, LOC107434821, LOC107411165, LOC107417017, LOC107430936, LOC107418014, LOC107411838, LOC107424057, LOC107417926, LOC107435745, LOC107407826, LOC107410712,
LOC107414531, LOC107404073, LOC107424147, LOC107427823, LOC107426067, LOC107407068, LOC107416618, LOC107433026, LOC107424164, LOC107433459, LOC107415023, LOC107419140, LOC107421191, LOC107415511, LOC107409938, LOC107431300, LOC107423070, LOC107428764, LOC107416310, LOC107428394, LOC107412325, LOC107431027, LOC107434800, LOC107408908, LOC107434582,
LOC107425121, LOC107411745, LOC107419000, LOC107422119, LOC107421804, LOC107411754, LOC107414285, LOC107426288, LOC107406396, LOC107404337, LOC107431802, LOC107430953, LOC107408698, LOC107416304, LOC107421198, LOC107408573, LOC107431819, LOC107423496, LOC107409503, LOC107414690, LOC107417649, LOC107403460, LOC107415449, LOC107420063, LOC107417772,
LOC107405163, LOC107431853, LOC107418137, LOC107404599, LOC107431214, LOC107428751, LOC107408128, LOC107404933, LOC107408579, LOC107406607, LOC107425821, LOC107406900, LOC107430731, LOC107407836, LOC107429176, LOC107421767, LOC107405001, LOC107431877, LOC107413025, LOC107406347, TRNAQ-UUG, LOC107405414, LOC107410226, LOC107416879, LOC107417949,
LOC107412136, LOC107405204, LOC107416069, LOC107434992, LOC107411227, LOC107414695, LOC107419195, TRNAN-GUU, LOC107431759, LOC107411043, LOC107404455, LOC107415246, TRNAV-UAC, LOC107422073, LOC107428056, LOC107415201, LOC107422104, LOC107418667, LOC107412467, LOC107405606, LOC107405616, LOC107435465, LOC107433346, LOC107411611, LOC107424617,
LOC107434811, LOC107420730, LOC107405849, LOC107433297, LOC107421911, LOC107431051, LOC107408316, LOC107433980, LOC107426959, LOC107431818, LOC107421732, LOC107416527, LOC107409628, LOC107434917, LOC107423784, LOC107415805, LOC107435844, LOC107411048, LOC107405187, LOC107404024, LOC107412187, LOC107417968, LOC107408811, LOC107409273, LOC107426592,
LOC107411194, LOC107406616, LOC107407244, LOC107427381, LOC107408261, LOC107415491, LOC107419247, LOC107416607, LOC107413227, LOC107432507, LOC107409838, LOC107423717, LOC107431616, LOC107433741, LOC107423190, LOC107426341, LOC107413041, LOC107421213, LOC107426849, LOC107419693, LOC107419480, LOC107431753, LOC107425123, LOC107424108, LOC107423189,
LOC107407289, LOC107421486, LOC107421637, LOC107425452, LOC107404860, LOC107405288, LOC107424922, LOC107434745, LOC107417662, LOC107406922, LOC107423369, TRNAR-CCG, LOC107417089, LOC107422547, LOC107410102, LOC107414675, LOC107408362, LOC107412103, LOC107424423, LOC107414981, LOC107408686, LOC107411523, LOC107432466, LOC107404170, LOC107432527,
LOC107425462, LOC107418372, LOC107403400, LOC107410540, LOC107434903, LOC107412929, LOC107406104, LOC107431105, LOC107429169, LOC107430313, LOC107432457, LOC107433809, LOC107431635, LOC107407170, LOC107419404, LOC107403586, LOC107430653, LOC107405865, LOC107432378, LOC107407449, LOC107425149, LOC107403735
